L-arginine biosynthesis in Leishmania martiniquensis

Class: Amino-acid biosynthesis. Proteins placed by automatic annotation (unreviewed entries).

Sub-pathway: carbamoyl phosphate from bicarbonate
Step 1 of 1: carbamoyl-phosphate synthase (glutamine-hydrolyzing) (EC 6.3.5.5); carbamoyl-phosphate synthase (ammonia) (EC 6.3.4.16). Genes: LSCM1_05694 (A0A836GVA9)
  hydrogencarbonate + L-glutamine + 2 ATP + H2O = carbamoyl phosphate + L-glutamate + 2 ADP + phosphate + 2 H(+) [RHEA:18633]
  hydrogencarbonate + NH4(+) + 2 ATP = carbamoyl phosphate + 2 ADP + phosphate + 2 H(+) [RHEA:18029]

Not placed at a step:
Other members. Genes: LSCM1_06021 (A0A836HL32)
